Organism: Solanum tuberosum
Source: MapMan bin assignment (Mercator4 v7, UniTato)

Genes assigned to this bin (4):
Soltu.DM.05G000670, Soltu.DM.05G000680, Soltu.DM.05G000690, Soltu.DM.10G002610

MapMan bin: Chromatin organisation > post-translational histone modification > histone acetylation > NuA4 histone acetyltransferase complex > TINTIN module > component *(EAF7)
Identifier: 11.3.2.1.3.1
Parent bin: Chromatin organisation > post-translational histone modification > histone acetylation > NuA4 histone acetyltransferase complex > TINTIN module
